One subsystem of 16bestgem Ascophyllum nodosum MALE, a genome-scale metabolic model of Ascophyllum nodosum: 6 reactions and 23 genes.

1. L-Alanine:2-oxoglutarate aminotransferase
   2-oxoglutarate + L-alanine <-> L-glutamate + pyruvate  (cytosol)
   Genes: (A_nodosum_M_contig1020_8_2) or (A_nodosum_M_contig1205_8_1) or (A_nodosum_M_contig1205_8_1 and A_nodosum_M_contig1020_8_2) or (A_nodosum_M_contig278_35_1 and A_nodosum_M_contig11_72_1)

2. L-Aspartate:2-oxoglutarate aminotransferase
   L-aspartate + 2-oxoglutarate <-> oxaloacetate + L-glutamate  (cytosol)
   Genes: (A_nodosum_M_contig304_73_1) or (A_nodosum_M_contig568_18_4) or (A_nodosum_M_contig488_4_2) or (A_nodosum_M_contig433_36_1) or (A_nodosum_M_contig56_54_2) or (A_nodosum_M_contig356_43_2)

3. phosphoenolpyruvate carboxykinase
   oxaloacetate + GTP <-> CO2 + phosphoenolpyruvate + GDP  (cytosol)
   Genes: (A_nodosum_M_contig124_32_2) or (A_nodosum_M_contig341_14_2) or (A_nodosum_M_contig2944_1_2)

4. ATP:pyruvate O2-phosphotransferase
   H+ + phosphoenolpyruvate + ADP -> pyruvate + ATP  (cytosol)
   Genes: (A_nodosum_M_contig308_41_1) or (A_nodosum_M_contig127_23_2) or (A_nodosum_M_contig226_65_1) or (A_nodosum_M_contig413_31_2) or (A_nodosum_M_contig2186_15_1)

5. phosphoenolpyruvate carboxykinase
   oxaloacetate + ITP <-> CO2 + phosphoenolpyruvate + IDP  (cytosol)
   Genes: (A_nodosum_M_contig124_32_2) or (A_nodosum_M_contig341_14_2) or (A_nodosum_M_contig2944_1_2)

6. (S)-malate:NAD+ oxidoreductase
   (S)-malate + NAD+ <-> oxaloacetate + NADH + H+  (cytosol)
   Genes: (A_nodosum_M_contig17_89_3) or (A_nodosum_M_contig483_27_2) or (A_nodosum_M_contig2356_10_1) or (A_nodosum_M_contig1587_6_2) or (A_nodosum_M_contig116_25_3) or (A_nodosum_M_contig483_27_2 and A_nodosum_M_contig116_25_3)

Genes: A_nodosum_M_contig124_32_2, A_nodosum_M_contig341_14_2, A_nodosum_M_contig2944_1_2, A_nodosum_M_contig1020_8_2, A_nodosum_M_contig1205_8_1, A_nodosum_M_contig278_35_1, A_nodosum_M_contig11_72_1, A_nodosum_M_contig304_73_1, A_nodosum_M_contig568_18_4, A_nodosum_M_contig488_4_2, A_nodosum_M_contig433_36_1, A_nodosum_M_contig56_54_2, A_nodosum_M_contig356_43_2, A_nodosum_M_contig17_89_3, A_nodosum_M_contig483_27_2, A_nodosum_M_contig2356_10_1, A_nodosum_M_contig1587_6_2, A_nodosum_M_contig116_25_3, A_nodosum_M_contig308_41_1, A_nodosum_M_contig127_23_2, A_nodosum_M_contig226_65_1, A_nodosum_M_contig413_31_2, A_nodosum_M_contig2186_15_1

Subsystem: anaerobic energy metabolism (invertebrates, cytosol)